Organism: Erythrobacter aureus. Proteins placed by automatic annotation (unreviewed entries).

Member: glycine hydroxymethyltransferase (EC 2.1.2.1); D-alanine 2-hydroxymethyltransferase (EC 2.1.2.7). Genes: glyA (DVR09_09370, A0A345YF07)
  (6R)-5,10-methylene-5,6,7,8-tetrahydrofolate + glycine + H2O = (6S)-5,6,7,8-tetrahydrofolate + L-serine [RHEA:15481]
  (6R)-5,10-methylene-5,6,7,8-tetrahydrofolate + D-alanine + H2O = 2-methylserine + (6S)-5,6,7,8-tetrahydrofolate [RHEA:10064]
Member: methylenetetrahydrofolate reductase (NADH) (EC 1.5.1.54); methylenetetrahydrofolate reductase [NAD(P)H] (EC 1.5.1.20). Genes: metF (DVR09_04705, A0A345YHR8)
  (6S)-5-methyl-5,6,7,8-tetrahydrofolate + NAD(+) = (6R)-5,10-methylene-5,6,7,8-tetrahydrofolate + NADH + H(+) [RHEA:19821]
Member: methylenetetrahydrofolate dehydrogenase (NADP(+)) (EC 1.5.1.5); methenyltetrahydrofolate cyclohydrolase (EC 3.5.4.9). Genes: folD (DVR09_01225, A0A345YB27)
  (6R)-5,10-methylene-5,6,7,8-tetrahydrofolate + NADP(+) = (6R)-5,10-methenyltetrahydrofolate + NADPH [RHEA:22812]
  (6R)-5,10-methenyltetrahydrofolate + H2O = (6R)-10-formyltetrahydrofolate + H(+) [RHEA:23700]

Pathway: tetrahydrofolate interconversion (one-carbon metabolism) in Erythrobacter aureus.
